Gut microbiome atlas model msp_1873: Reactions with no subsystem (part 1 of 2)
Organism: unclassified Clostridiales 2 (metagenomic species pangenome msp_1873)
364 reactions.

1. Triphosphate phosphohydrolase (rxn00106), EC 3.6.1.25, 3.6.1.1
   Phosphate + PPi → H2O + Triphosphate  (cytosol)

2. adenylate kinase (Inorganic triphosphate) (rxn10052), EC 2.7.4.3
   AMP + H+ + Triphosphate ⇌ ADP + PPi  (cytosol)

3. Adenosine 3',5'-bisphosphate 3'(2')-phosphohydrolase (rxn00137), EC 3.1.3.7
   H2O + Adenosine 3-5-bisphosphate → Phosphate + AMP + H+  (cytosol)

4. ATP:D-fructose 6-phosphotransferase (rxn00547), EC 2.7.1.1, 2.7.1.4
   ATP + D-Fructose → ADP + D-fructose-6-phosphate  (cytosol)

5. ITP:D-fructose-6-phosphate 1-phosphotransferase (rxn00557), EC 2.7.1.11
   ITP + D-fructose-6-phosphate → IDP + D-fructose-1,6-bisphosphate  (cytosol)

6. ITP:pyruvate O2-phosphotransferase (rxn00517), EC 2.7.1.40
   Phosphoenolpyruvate + IDP → Pyruvate + ITP  (cytosol)

7. Cystathionine L-homocysteine-lyase (deaminating) (rxn00950), EC 4.4.1.8
   H2O + Cystathionine ⇌ NH3 + Pyruvate + Homocysteine  (cytosol)

8. 2-Acetolactate pyruvate-lyase (carboxylating) (rxn02185), EC 2.2.1.6
   TPP + ALCTT ⇌ Pyruvate + 2-Hydroxyethyl-ThPP  (cytosol)

9. rxn05938, EC 1.2.7.1
   CoA + Pyruvate + Oxidizedferredoxin → CO2 + Acetyl-CoA + H+ + Reducedferredoxin  (cytosol)

10. Acetyl-CoA:carbon-dioxide ligase (ADP-forming) (rxn06673), EC 6.4.1.2
   Acetyl-CoA + Carboxybiotin-carboxyl-carrier protein → Malonyl-CoA + Holo-[carboxylase]  (cytosol)

11. Biomass_Bacteria
   54.613 H2O + 59.98 ATP + 0.001787 NAD + 4.5e-05 NADH + 0.000335 NADPH + 0.000112 NADP + 0.000168 CoA + 0.01128 NH3 + 0.000223 FAD + 0.000223 Pyridoxal phosphate + 0.000223 S-Adenosyl-L-methionine + 0.000279 Acetyl-CoA + 0.2557 L-Glutamate + 0.000223 Heme + 0.003008 Mn2+ + 0.5953 Glycine + 0.003008 Zn2+ + 0.4991 L-Alanine + 0.2091 GTP + 0.3334 L-Lysine + 0.2342 L-Aspartate + 0.000223 GSH + 0.00376 Sulfate + 0.2874 L-Arginine + 0.1298 CTP + 0.2557 L-Glutamine + 0.2097 L-Serine + 0.000223 TPP + 0.003008 Cu2+ + 0.1493 L-Methionine + 0.1401 UTP + 0.004512 Ca2+ + 0.05523 L-Tryptophan + 0.18 L-Phenylalanine + 0.134 L-Tyrosine + 3.1e-05 Malonyl-CoA + 9.8e-05 Succinyl-CoA + 0.08899 L-Cysteine + 0.000223 Tetrahydrofolate + 0.004512 Cl- + 0.4378 L-Leucine + 0.02481 dATP + 0.03327 Putrescine + 0.0921 L-Histidine + 0.000223 5-10-Methylenetetrahydrofolate + 0.2148 L-Proline + 0.2342 L-Asparagine + 0.003008 Co2+ + 0.4119 L-Valine + 0.2465 L-Threonine + 0.000223 10-Formyltetrahydrofolate + 0.000223 Chorismate + 0.000223 Riboflavin + 0.02561 dGTP + 0.007519 Mg + 0.006744 Spermidine + 0.2823 L-Isoleucine + 0.000223 5-Methyltetrahydrofolate + 0.02561 dCTP + 0.02481 TTP + 0.000223 Siroheme + 5.5e-05 Bactoprenyl diphosphate + 0.006767 Fe2+ + 0.006767 fe3 + 0.001345 two linked disacharide tripeptide murein units (uncrosslinked, middle of chain) + 0.000605 two disacharide linked murein units, tripeptide crosslinked tetrapeptide (A2pm->D-ala) (middle of chain) + 0.005381 two linked disacharide tetrapeptide murein units (uncrosslinked, middle of chain) + 0.005448 two disacharide linked murein units, tetrapeptide corsslinked tetrapeptide (A2pm->D-ala) (middle of chain) + 0.000673 three disacharide linked murein units (tetrapeptide crosslinked tetrapeptide (A2pm->D-ala) & tetrapeptide corsslinked tetrapeptide (A2pm->D-ala)) (middle of chain) → 59.81 ADP + 58.8062 Phosphate + 0.7498 PPi + 59.81 H+ + Biomass  (cytosol)

12. biotin-carboxyl-carrier-protein:carbon-dioxide ligase (ADP-forming) (rxn06672), EC 6.3.4.14
   ATP + H2CO3 + Holo-[carboxylase] ⇌ ADP + Phosphate + H+ + Carboxybiotin-carboxyl-carrier protein  (cytosol)

13. alpha-ketoglutarate:CoA ligase (rxn10434), EC 4.1.3.-
   Acetyl-CoA + 2-Oxoglutarate → CoA + H+ + trans-homoaconitate  (cytosol)

14. Acetyl-CoA:histone acetyltransferase (rxn11984), EC 2.3.1.48
   Acetyl-CoA + Histone-L-lysine → CoA + Acetylhistone  (cytosol)

15. 2-oxobutanoate:ferredoxin 2-oxidoreductase (CoA-propionylating) (rxn05940), EC 1.2.7.1, 1.2.7.2
   CoA + 2-Oxobutyrate + Oxidizedferredoxin ⇌ CO2 + H+ + Propionyl-CoA + Reducedferredoxin  (cytosol)

16. 3-(indol-3-yl)pyruvate:ferredoxin oxidoreductase (rxn07193), EC 1.2.7.8
   CO2 + H+ + S-2-(Indol-3-yl)acetyl-CoA + Reducedferredoxin → CoA + Indolepyruvate + Oxidizedferredoxin  (cytosol)

17. Phosphoenolpyruvate:protein-L-histidine N-pros-phosphotransferase (rxn06200), EC 2.7.3.9
   Pyruvate + H+ + Protein N-pros-phosphohistidine → Phosphoenolpyruvate + Protein histidine  (cytosol)

18. CTP:pyruvate O2-phosphotransferase (rxn00411), EC 2.7.1.40
   Phosphoenolpyruvate + CDP → Pyruvate + CTP  (cytosol)

19. PDH2 (rxn10951), EC 1.2.7.1
   CoA + Pyruvate + FMN + H+ → CO2 + Acetyl-CoA + FMNH2  (cytosol)

20. TMDSf (rxn11007), EC 2.1.1.45
   5-10-Methylenetetrahydrofolate + dUMP + FMNH2 ⇌ FMN + Tetrahydrofolate + dTMP  (cytosol)

21. 5,6,7,8-Tetrahydrofolate:NAD+ oxidoreductase (rxn00685), EC 1.5.1.3
   NAD + Tetrahydrofolate → NADH + 3 H+ + Folate  (cytosol)

22. 5,6,7,8-Tetrahydrofolate:NADP+ oxidoreductase (rxn00687), EC 1.5.1.3
   NADP + Tetrahydrofolate → NADPH + 3 H+ + Folate  (cytosol)

23. glycine-cleavage system (lipoamide) irreversible, mitochondrial (rxn09498), EC 2.1.2.10
   Tetrahydrofolate + S-aminomethyldihydrolipoamide ⇌ NH3 + 5-10-Methylenetetrahydrofolate + Dihydrolipoamide  (cytosol)

24. 5,10-Methylenetetrahydrofolate:tRNA-UpsiC (rxn06459), EC 2.1.1.74
   5-10-Methylenetetrahydrofolate + FADH2 + tRNA UpsiC → FAD + Tetrahydrofolate + tRNA TpsiC  (cytosol)

25. Hypothetical enzyme (rxn13147)
   H2O + Pyruvate + Glyceraldehyde3-phosphate → Phosphate + CO2 + 1-Deoxy-D-xylulose  (cytosol)

26. thiazole synthesis from xylulose (rxn10816)
   L-Tyrosine + L-Cysteine + 1-Deoxy-D-xylulose → H2O + CO2 + NH3 + Pyruvate + 2 H+ + 4-Methyl-5--2-hydroxyethyl-thiazole + 4-Hydroxy-benzylalcohol  (cytosol)

27. rxn90004, EC 2.7.1.40
   Pyruvate + dCTP ⇌ Phosphoenolpyruvate + dCDP  (cytosol)

28. UTP:pyruvate O2-phosphotransferase (rxn00460), EC 2.7.1.40
   UDP + Phosphoenolpyruvate → Pyruvate + UTP  (cytosol)

29. rxn90005, EC 2.7.1.40
   Pyruvate + TTP ⇌ Phosphoenolpyruvate + dTDP  (cytosol)

30. UDP-N-acetylglucosamine diphosphorylase (rxn09486), EC 2.7.7.23
   UTP + N-Acetyl-D-glucosamine1-phosphate ⇌ PPi + UDP-N-acetyl-D-galactosamine  (cytosol)

31. UDP-N-acetyl-D-galactosamine pyrophosphohydrolase (periplasm) (rxn09340), EC 3.6.1.45
   H2O + UDP-N-acetyl-D-galactosamine → UMP + N-Acetyl-D-galactosamine 1-phosphate  (cytosol)

32. UDPMurAc(oyl-L-Ala-D-gamma-Glu-L-Lys-D-Ala-D-Ala):undecaprenyl- (rxn03902), EC 2.7.8.13
   Undecaprenylphosphate + UDP-N-acetylmuramoyl-L-alanyl-D-glutamyl-L-lysyl-D-alanyl-D-alanine ⇌ UMP + N-acetylmuramoyl-L-alanyl-D-glutamyl-L-lysyl-D-alanyl-D-alanine-diphosphoundecaprenol  (cytosol)

33. UDP-N-acetylglucosamine-N-acetylmuramyl-(pentapeptide)pyrophosphoryl-undecaprenol N-acetylglucosamine transferase (rxn03405), EC 2.4.1.227
   UDP-N-acetylglucosamine + N-acetylmuramoyl-L-alanyl-D-glutamyl-L-lysyl-D-alanyl-D-alanine-diphosphoundecaprenol ⇌ UDP + Undecaprenyl-diphospho-N-acetylmuramoyl-(N-acetylglucosamine)-L-alanyl-D-glutamyl-L-lysyl-D-alanyl-D-alanine  (cytosol)

34. Undecaprenyl-diphospho-N-acetylmuramoyl-(N-acetylglucosamine)- (rxn03406), EC 6.3.1.2
   ATP + NH3 + Undecaprenyl-diphospho-N-acetylmuramoyl-(N-acetylglucosamine)-L-alanyl-D-glutamyl-L-lysyl-D-alanyl-D-alanine → ADP + Phosphate + H+ + Undecaprenyl-diphospho-N-acetylmuramoyl-(N-acetylglucosamine)-L-alanyl-D-glutaminyl-L-lysyl-D-alanyl-D-alanine  (cytosol)

35. L-Alanyl-tRNA:UDP-N-acetylmuramoyl-L-alanyl-D-glutamyl-L-lysyl-D- (rxn06836), EC 2.3.2.10
   Undecaprenyl-diphospho-N-acetylmuramoyl-(N-acetylglucosamine)-L-alanyl-D-glutaminyl-L-lysyl-D-alanyl-D-alanine + 5 Glycyl-tRNA(Gly) → 5 H+ + Undecaprenyl-diphospho-N-acetylmuramoyl-(N-acetylglucosamine)-L- alanyl-D-glutaminyl-L-lysyl-(glycyl)5-D-alanyl-D-alanine + 5 tRNA(Gly)  (cytosol)

36. L-Alanyl-tRNA:UDP-N-acetylmuramoyl-L-alanyl-D-glutamyl-L-lysyl-D- (rxn06837), EC 2.3.2.10
   4 H+ + Undecaprenyl-diphospho-N-acetylmuramoyl-(N-acetylglucosamine)-L- alanyl-D-isoglutaminyl-L-lysyl-(glycyl)5-D-alanyl-D-alanine + 5 tRNA(Gly) → Undecaprenyl-diphospho-N-acetylmuramoyl-(N-acetylglucosamine)-L-alanyl-D-isoglutaminyl-L-lysyl-D-alanyl-D-alanine + 5 Glycyl-tRNA(Gly)  (cytosol)

37. L-Alanyl-tRNA:UDP-N-acetylmuramoyl-L-alanyl-D-glutamyl-L-lysyl-D- (rxn06838), EC 2.3.2.10
   Undecaprenyl-diphospho-N-acetylmuramoyl-(N-acetylglucosamine)-L-alanyl-D-glutaminyl-meso-2,6-diaminopimeloyl-D-alanyl-D-alanine + 5 Glycyl-tRNA(Gly) → 5 H+ + Undecaprenyl-diphospho-N-acetylmuramoyl-(N-acetylglucosamine)-L- alanyl-D-glutaminyl-meso-2,6-diaminopimeloyl-(glycyl)5-D-alanyl-D- alanine + 5 tRNA(Gly)  (cytosol)

38. 4-hydroxy-benzyl-alcohol dehydrogenase (rxn12239)
   NAD + 4-Hydroxy-benzylalcohol ⇌ NADH + H+ + p-Hydroxybenzaldehyde  (cytosol)

39. CDP-diacylglycerol synthetase (n-C12:0) (rxn08306), EC 2.7.7.41
   CTP + 1,2-didodecanoyl-sn-glycerol 3-phosphate ⇌ PPi + CDP-1,2-didodecanoylglycerol  (cytosol)

40. Phosphatidylglycerol synthase (n-C12:0) (rxn09108), EC 2.7.8.5
   Glycerol-3-phosphate + CDP-1,2-didodecanoylglycerol ⇌ CMP + Phosphatidylglycerophosphate didodecanoyl  (cytosol)

41. phosphatidylglycerol phosphate phosphatase (n-C14:0) (rxn09101), EC 3.1.3.27
   H2O + Phosphatidylglycerophosphate didodecanoyl → Phosphate + H+ + Phosphatidylglycerol didodecanoyl  (cytosol)

42. CDP-diacylglycerol synthetase (n-C14:0) (rxn08307), EC 2.7.7.41
   CTP + 1,2-ditetradecanoyl-sn-glycerol 3-phosphate ⇌ PPi + CDP-1,2-ditetradecanoylglycerol  (cytosol)

43. Phosphatidylglycerol synthase (n-C14:0) (rxn09109), EC 2.7.8.5
   Glycerol-3-phosphate + CDP-1,2-ditetradecanoylglycerol ⇌ CMP + Phosphatidylglycerophosphate ditetradecanoyl  (cytosol)

44. phosphatidylglycerol phosphate phosphatase (n-C14:0) (rxn09102), EC 3.1.3.27
   H2O + Phosphatidylglycerophosphate ditetradecanoyl → Phosphate + H+ + Phosphatidylglycerol ditetradecanoyl  (cytosol)

45. CDP-diacylglycerol synthetase (n-C14:1) (rxn08308), EC 2.7.7.41
   CTP + 1,2-ditetradec-7-enoyl-sn-glycerol 3-phosphate ⇌ PPi + CDP-1,2-ditetradec-7-enoylglycerol  (cytosol)

46. Phosphatidylglycerol synthase (n-C14:1) (rxn09110), EC 2.7.8.5
   Glycerol-3-phosphate + CDP-1,2-ditetradec-7-enoylglycerol ⇌ CMP + Phosphatidylglycerophosphate ditetradec-7-enoyl  (cytosol)

47. phosphatidylglycerol phosphate phosphatase (n-C14:1) (rxn09103), EC 3.1.3.27
   H2O + Phosphatidylglycerophosphate ditetradec-7-enoyl → Phosphate + H+ + Phosphatidylglycerol ditetradec-7-enoyl  (cytosol)

48. CDP-diacylglycerol synthetase (n-C16:0) (rxn08309), EC 2.7.7.41
   CTP + 1,2-dihexadecanoyl-sn-glycerol 3-phosphate ⇌ PPi + CDP-1,2-dihexadecanoylglycerol  (cytosol)

49. Phosphatidylglycerol synthase (n-C16:0) (rxn09111), EC 2.7.8.5
   Glycerol-3-phosphate + CDP-1,2-dihexadecanoylglycerol → CMP + Phosphatidylglycerophosphate dihexadecanoyl  (cytosol)

50. phosphatidylglycerol phosphate phosphatase (n-C16:0) (rxn09104), EC 3.1.3.27
   H2O + Phosphatidylglycerophosphate dihexadecanoyl → Phosphate + H+ + Phosphatidylglycerol dihexadecanoyl  (cytosol)

51. CDP-diacylglycerol synthetase (n-C16:1) (rxn08310), EC 2.7.7.41
   CTP + 1,2-dihexadec-9-enoyl-sn-glycerol 3-phosphate ⇌ PPi + CDP-1,2-dihexadec-9-enoylglycerol  (cytosol)

52. Phosphatidylglycerol synthase (n-C16:1) (rxn09112), EC 2.7.8.5
   Glycerol-3-phosphate + CDP-1,2-dihexadec-9-enoylglycerol ⇌ CMP + Phosphatidylglycerophosphate dihexadec-9-enoyl  (cytosol)

53. phosphatidylglycerol phosphate phosphatase (n-C16:1) (rxn09105), EC 3.1.3.27
   H2O + Phosphatidylglycerophosphate dihexadec-9-enoyl → Phosphate + H+ + Phosphatidylglycerol dihexadec-9-enoyl  (cytosol)

54. CDP-diacylglycerol synthetase (n-C18:0) (rxn08311), EC 2.7.7.41
   CTP + 1,2-dioctadecanoyl-sn-glycerol 3-phosphate ⇌ PPi + CDP-1,2-dioctadecanoylglycerol  (cytosol)

55. Phosphatidylglycerol synthase (n-C18:0) (rxn09113), EC 2.7.8.5
   Glycerol-3-phosphate + CDP-1,2-dioctadecanoylglycerol ⇌ CMP + Phosphatidylglycerophosphate dioctadecanoyl  (cytosol)

56. phosphatidylglycerol phosphate phosphatase (n-C18:0) (rxn09106), EC 3.1.3.27
   H2O + Phosphatidylglycerophosphate dioctadecanoyl → Phosphate + H+ + Phosphatidylglycerol dioctadecanoyl  (cytosol)

57. CDP-diacylglycerol synthetase (n-C18:1) (rxn08312), EC 2.7.7.41
   CTP + 1,2-dioctadec-11-enoyl-sn-glycerol 3-phosphate ⇌ PPi + CDP-1,2-dioctadec-11-enoylglycerol  (cytosol)

58. Phosphatidylglycerol synthase (n-C18:1) (rxn09114), EC 2.7.8.5
   Glycerol-3-phosphate + CDP-1,2-dioctadec-11-enoylglycerol ⇌ CMP + Phosphatidylglycerophosphate dioctadec-11-enoyl  (cytosol)

59. phosphatidylglycerol phosphate phosphatase (n-C18:1) (rxn09107), EC 3.1.3.27
   H2O + Phosphatidylglycerophosphate dioctadec-11-enoyl → Phosphate + H+ + Phosphatidylglycerol dioctadec-11-enoyl  (cytosol)

60. ribonucleoside-triphosphate reductase (CTP) (flavodoxin) (rxn09237)
   CTP + flavodoxin (reduced) ⇌ H2O + dCTP + flavodoxin (oxidized)  (cytosol)

61. flavodoxin reductase (NADPH) (rxn08519), EC 1.18.1.2
   NADPH + H+ + flavodoxin (oxidized) ⇌ NADP + flavodoxin (reduced)  (cytosol)

62. ribonucleoside-triphosphate reductase (ATP) (flavodoxin) (rxn09235)
   ATP + flavodoxin (reduced) ⇌ H2O + dATP + flavodoxin (oxidized)  (cytosol)

63. rxn90003, EC 2.7.2.3
   H+ + dATP + 3-Phosphoglycerate ⇌ dADP + 1,3-Bisphospho-D-glycerate  (cytosol)

64. rxn90002, EC 2.7.2.3
   H+ + 3-Phosphoglycerate + dGTP ⇌ 1,3-Bisphospho-D-glycerate + dGDP  (cytosol)

65. mevalonate kinase (ctp) (rxn09616), EC 2.7.1.36
   CTP + Mevalonic acid → CDP + 5-phosphomevalonate  (cytosol)

66. phosphopantothenate-cysteine ligase (rxn10003), EC 6.3.2.5
   CTP + L-Cysteine + 4-phosphopantothenate → Phosphate + H+ + CDP + (R)-4'-Phosphopantothenoyl-L-cysteine  (cytosol)

67. isoheptadecanoyl-phosphatidate cytidylyltransferase (rxn10220), EC 2.7.7.41
   CTP + 1,2-diisoheptadecanoyl-sn-glycerol 3-phosphate ⇌ PPi + CDP-1,2-diisoheptadecanoylglycerol  (cytosol)

68. isoheptadecanoyl-CDPdiacylglycerol:sn-glycerol-3-phosphate 3-phosphatidyltransferase (rxn10259), EC 2.7.8.5
   Glycerol-3-phosphate + CDP-1,2-diisoheptadecanoylglycerol → CMP + Diisoheptadecanoylphosphatidylglycerophosphate  (cytosol)

69. isoheptadecanoyl-Phosphatidylglycerophosphate phosphohydrolase (rxn10265), EC 3.1.3.27
   H2O + Diisoheptadecanoylphosphatidylglycerophosphate → Phosphate + H+ + Diisoheptadecanoylphosphatidylglycerol  (cytosol)

70. anteisoheptadecanoyl-phosphatidate cytidylyltransferase (rxn10221), EC 2.7.7.41
   CTP + 1,2-dianteisoheptadecanoyl-sn-glycerol 3-phosphate ⇌ PPi + CDP-1,2-dianteisoheptadecanoylglycerol  (cytosol)

71. anteisoheptadecanoyl-CDPdiacylglycerol:sn-glycerol-3-phosphate 3-phosphatidyltransferase (rxn10260), EC 2.7.8.5
   Glycerol-3-phosphate + CDP-1,2-dianteisoheptadecanoylglycerol → CMP + Dianteisoheptadecanoylphosphatidylglycerophosphate  (cytosol)

72. anteisoheptadecanoyl-Phosphatidylglycerophosphate phosphohydrolase (rxn10266), EC 3.1.3.27
   H2O + Dianteisoheptadecanoylphosphatidylglycerophosphate → Phosphate + H+ + Dianteisoheptadecanoylphosphatidylglycerol  (cytosol)

73. isotetradecanoyl-phosphatidate cytidylyltransferase (rxn10222), EC 2.7.7.41
   CTP + 1,2-diisotetradecanoyl-sn-glycerol 3-phosphate ⇌ PPi + CDP-1,2-diisotetradecanoylglycerol  (cytosol)

74. isotetradecanoyl-CDPdiacylglycerol:sn-glycerol-3-phosphate 3-phosphatidyltransferase (rxn10261), EC 2.7.8.5
   Glycerol-3-phosphate + CDP-1,2-diisotetradecanoylglycerol → CMP + Diisotetradecanoylphosphatidylglycerophosphate  (cytosol)

75. isotetradecanoyl-Phosphatidylglycerophosphate phosphohydrolase (rxn10267), EC 3.1.3.27
   H2O + Diisotetradecanoylphosphatidylglycerophosphate → Phosphate + H+ + Diisotetradecanoylphosphatidylglycerol  (cytosol)

76. isopentadecanoyl-phosphatidate cytidylyltransferase (rxn10223), EC 2.7.7.41
   CTP + 1,2-diisopentadecanoyl-sn-glycerol 3-phosphate ⇌ PPi + CDP-1,2-diisopentadecanoylglycerol  (cytosol)

77. isopentadecanoyl-CDPdiacylglycerol:sn-glycerol-3-phosphate 3-phosphatidyltransferase (rxn10262), EC 2.7.8.5
   Glycerol-3-phosphate + CDP-1,2-diisopentadecanoylglycerol → CMP + Diisopentadecanoylphosphatidylglycerophosphate  (cytosol)

78. isopentadecanoyl-Phosphatidylglycerophosphate phosphohydrolase (rxn10268), EC 3.1.3.27
   H2O + Diisopentadecanoylphosphatidylglycerophosphate → Phosphate + H+ + Diisopentadecanoylphosphatidylglycerol  (cytosol)

79. anteisopentadecanoyl-phosphatidate cytidylyltransferase (rxn10224), EC 2.7.7.41
   CTP + 1,2-dianteisopentadecanoyl-sn-glycerol 3-phosphate ⇌ PPi + CDP-1,2-dianteisopentadecanoylglycerol  (cytosol)

80. anteisopentadecanoyl-CDPdiacylglycerol:sn-glycerol-3-phosphate 3-phosphatidyltransferase (rxn10263), EC 2.7.8.5
   Glycerol-3-phosphate + CDP-1,2-dianteisopentadecanoylglycerol → CMP + Dianteisopentadecanoylphosphatidylglycerophosphate  (cytosol)

81. anteisopentadecanoyl-Phosphatidylglycerophosphate phosphohydrolase (rxn10269), EC 3.1.3.27
   H2O + Dianteisopentadecanoylphosphatidylglycerophosphate → Phosphate + H+ + Dianteisopentadecanoylphosphatidylglycerol  (cytosol)

82. isohexadecanoyl-phosphatidate cytidylyltransferase (rxn10225), EC 2.7.7.41
   CTP + 1,2-diisohexadecanoyl-sn-glycerol 3-phosphate ⇌ PPi + CDP-1,2-diisohexadecanoylglycerol  (cytosol)

83. isohexadecanoyl-CDPdiacylglycerol:sn-glycerol-3-phosphate 3-phosphatidyltransferase (rxn10264), EC 2.7.8.5
   Glycerol-3-phosphate + CDP-1,2-diisohexadecanoylglycerol → CMP + Diisohexadecanoylphosphatidylglycerophosphate  (cytosol)

84. isohexadecanoyl-Phosphatidylglycerophosphate phosphohydrolase (rxn10270), EC 3.1.3.27
   H2O + Diisohexadecanoylphosphatidylglycerophosphate → Phosphate + H+ + Diisohexadecanoylphosphatidylglycerol  (cytosol)

85. (S)-2-Aceto-2-hydroxybutanoate pyruvate-lyase (carboxylating) (rxn03194), EC 2.2.1.6
   2-Oxobutyrate + 2-Hydroxyethyl-ThPP → TPP + 2-Aceto-2-hydroxybutanoate  (cytosol)

86. D-xylulose-5-phosphate:thiamin diphosphate (rxn04676), EC 2.2.1.1, 2.2.1.3
   TPP + D-Xylulose5-phosphate ⇌ Glyceraldehyde3-phosphate + 2-(1,2-Dihydroxyethyl)-TPP  (cytosol)

87. D-Sedoheptulose-7-phosphate:thiamin diphosphate (rxn04678), EC 2.2.1.1
   TPP + Sedoheptulose7-phosphate ⇌ ribose-5-phosphate + 2-(1,2-Dihydroxyethyl)-TPP  (cytosol)

88. adentylate kinase (ITP) (rxn08067), EC 2.7.4.3
   AMP + ITP ⇌ ADP + IDP  (cytosol)

89. D-Glucose-6-phosphate ketol-isomerase (rxn00558), EC 5.3.1.9
   D-glucose-6-phosphate ⇌ D-fructose-6-phosphate  (cytosol)

90. 2-Methyl-3-oxopropanoate:NAD+ oxidoreductase (CoA-propanoylating) (rxn00671), EC 1.2.1.27
   NAD + CoA + 3-Oxo-2-methylpropanoate → NADH + CO2 + Propionyl-CoA  (cytosol)

91. S-(5-deoxy-D-ribos-5-yl)-L-homocysteine homocysteine-lyase (rxn00955), EC 4.4.1.21
   H2O + S-Ribosylhomocysteine → D-Ribose + Homocysteine  (cytosol)

92. Lactose 6-phosphate galactohydrolase (rxn01228), EC 3.2.1.23
   H2O + Lactose-6-phosphate → Phosphate + H+ + LACT  (cytosol)

93. Lactose galactohydrolase (rxn00816), EC 3.2.1.108, 3.2.1.23
   H2O + LACT → D-Glucose + Galactose  (cytosol)

94. Amylomaltase (maltohexaose) (rxn08129), EC 2.4.1.25
   Maltose + Maltohexaose ⇌ D-Glucose + Maltoheptaose  (cytosol)

95. Glucokinase (rxn09502), EC 2.7.1.2
   ATP + D-Glucose → ADP + beta-D-Glucose 6-phosphate  (cytosol)

96. beta-glucosidase (methyl-alpha-D-glucoside) (rxn09978), EC 3.2.1.21
   H2O + alpha-Methyl-D-glucoside ⇌ D-Glucose + Methanol  (cytosol)

97. beta-glucosidase (rxn09979), EC 3.2.1.21
   H2O + beta-Methylglucoside ⇌ D-Glucose + Methanol  (cytosol)

98. Protein-L-glutamate-O4-methyl-ester acylhydrolase (rxn06196), EC 3.1.1.61
   H2O + Protein glutamate methyl ester ⇌ H+ + Methanol + Protein glutamate  (cytosol)

99. S-Adenosyl-L-methionine:protein-L-glutamate O-methyltransferase (rxn06195), EC 2.1.1.80
   S-Adenosyl-L-methionine + Protein glutamate → S-Adenosyl-homocysteine + Protein glutamate methyl ester  (cytosol)

100. uroporphyrinogen methyltransferase (rxn09557), EC 2.1.1.107
   2 S-Adenosyl-L-methionine + UroporphyrinogenIII ⇌ 2 S-Adenosyl-homocysteine + 4 H+ + Sirohydrochlorin  (cytosol)

101. sirohydrochlorin ferrochelatase (rxn12221)
   Fe2+ + Sirohydrochlorin ⇌ 2 H+ + Siroheme  (cytosol)

102. Isomaltose 6-alpha-D-glucanohydrolase (rxn01259), EC 3.2.1.10
   H2O + Brachiose → 2 D-Glucose  (cytosol)

103. Pyrimidine-nucleoside:orthophosphate alpha-D-ribosyltransferase (rxn01650), EC 2.4.2.2
   Phosphate + N-D-Ribosylpyrimidine ⇌ Pyrimidine + Ribose 1-phosphate  (cytosol)

104. Purine nucleoside:orthophosphate ribosyltransferase (rxn01684), EC 2.4.2.1
   Phosphate + H+ + Nebularine ⇌ Purine + Ribose 1-phosphate  (cytosol)

105. Shikimate:NADP+ 5-oxidoreductase (rxn01741), EC 1.1.1.25
   NADPH + H+ + 5-Dehydroshikimate → NADP + Shikimate  (cytosol)

106. 2-Acyl-sn-glycero-3-phosphocholine acylhydrolase (rxn01982), EC 3.1.1.5
   H2O + 3-Lysolecithin → Carboxylic acid + H+ + Glycerophosphocholine  (cytosol)

107. 3'-Ribonucleotide phosphohydrolase (rxn02195), EC 3.1.3.6
   H2O + 3'-Ribonucleotide → Phosphate + H+ + Ribonucleoside  (cytosol)

108. 4-Hydroxy-L-glutamate:2-oxoglutarate aminotransferase (rxn02339), EC 2.6.1.23, 2.6.1.1
   2-Oxoglutarate + 4-Hydroxy-L-glutamate ⇌ L-Glutamate + 4-Hydroxy-2-oxoglutarate  (cytosol)

109. Nucleoside-2',3'-cyclic-phosphate 3'-nucleotidohydrolase (rxn02454), EC 3.1.4.16
   H2O + 2',3'-Cyclic nucleotide → Nucleoside 3'-phosphate  (cytosol)

110. Galactosylglycerol galactohydrolase (rxn02581), EC 3.2.1.23
   H2O + Galactosylglycerol → Glycerol + Galactose  (cytosol)

111. N-Acetylmuramoyl-Ala amidohydrolase (rxn02875), EC 3.5.1.28
   H2O + N-Acetylmuramoyl-Ala ⇌ L-Alanine + N-Acetyl-D-muramoate  (cytosol)

112. N-Acetylmuramoyl-Ala amidohydrolase (rxn14346), EC 3.5.1.28
   H2O + N-Acetylmuramoyl-Ala ⇌ L-Alanine + N-Acetylmuramate  (cytosol)

113. Trihexosylceramide N-acetylhexosaminohydrolase (rxn02922), EC 3.2.1.52
   H2O + Globoside → N-Acetyl-D-chondrosamine + Trihexosylceramide  (cytosol)

114. 3-Phospho-D-erythronate hydro-lyase (rxn02936), EC 4.2.1.11
   3-Phospho-D-erythronate ⇌ H2O + Phosphoenol-4-deoxy-3-tetrulosonate  (cytosol)

115. 1-(1-Alkenyl)-sn-glycero-3-phosphocholine acylhydrolase (rxn03102), EC 3.1.1.5
   H2O + 1-Alkenylglycerophosphocholine → H+ + Glycerophosphocholine + Alkenate  (cytosol)

116. ATP:L-methione S-adenosyltransferase (rxn03264), EC 2.5.1.6
   H2O + ATP + Selenomethionine ⇌ Phosphate + PPi + Se-Adenosylselenomethionine  (cytosol)

117. rxn03282, EC 1.1.1.1
   NAD + 5beta-Cholestane-3alpha,7alpha,26-triol ⇌ NADH + H+ + 3alpha,7alpha-Dihydroxy-5beta-cholestan-26-al  (cytosol)

118. Selenocystathionine Lysteine-lyase (deaminating) (rxn03374), EC 4.4.1.1
   H2O + Selenocystathionine ⇌ NH3 + 2-Oxobutyrate + Selenocysteine  (cytosol)

119. Undecaprenyl-diphospho-N-acetylmuramoyl-(N-acetylglucosamine)- (rxn03409), EC 6.3.1.2
   ATP + NH3 + Undecaprenyl-diphospho-N-acetylmuramoyl--N-acetylglucosamine-L-ala-D-glu-meso-2-6-diaminopimeloyl-D-ala-D-ala → ADP + Phosphate + H+ + Undecaprenyl-diphospho-N-acetylmuramoyl-(N-acetylglucosamine)-L-alanyl-D-glutaminyl-meso-2,6-diaminopimeloyl-D-alanyl-D-alanine  (cytosol)

120. Gal-beta1->3GalNAc-beta1->4Gal-beta1->4Glc-beta1->1'Cer (rxn03462), EC 3.2.1.23
   H2O + GA1 → Galactose + GA2  (cytosol)

121. beta-D-Galactosyl-1,4-beta-D-glucosylceramide (rxn02495), EC 3.2.1.52
   H2O + GA2 → N-Acetyl-D-chondrosamine + LacCer  (cytosol)

122. Acylneuraminyl hydrolase (rxn03465), EC 3.2.1.18
   H2O + GQ1 → Neu5Ac + GT1b  (cytosol)

123. rxn03467, EC 3.2.1.18
   H2O + GT1b → Neu5Ac + GD1b  (cytosol)

124. rxn03548, EC 1.1.1.1
   trans-3-Chloro-2-propene-1-ol → 2 H+ + 3-Chloroallyl aldehyde  (cytosol)

125. rxn03549, EC 1.1.1.1
   cis-3-Chloro-2-propene-1-ol → 2 H+ + 3-Chloroallyl aldehyde  (cytosol)

126. trans-hexaprenyltranstransferase (rxn03891), EC 2.5.1.30
   Isopentenyldiphosphate + all-trans-Hexaprenyl diphosphate → PPi + all-trans-Heptaprenyl diphosphate  (cytosol)

127. rxn12008, EC 2.5.1.-
   Isopentenyldiphosphate + all-trans-Heptaprenyl diphosphate → PPi + Farnesylfarnesylgeraniol  (cytosol)

128. (E)-octaprenyl-diphosphate:isopentenyl-diphosphate (rxn05028), EC 2.5.1.11
   Isopentenyldiphosphate + Farnesylfarnesylgeraniol → PPi + Solanesyl diphosphate  (cytosol)

129. (E)-nonaprenyl-diphosphate:isopentenyl-diphosphatenonaprenyltranstransferase (rxn14012), EC 2.5.1.-
   Isopentenyldiphosphate + Solanesyl diphosphate → PPi + all trans Decaprenyl diphosphate  (cytosol)

130. di-trans,poly-cis-decaprenyl-diphosphate:isopentenyl-diphosphate (rxn05030), EC 2.5.1.31
   Isopentenyldiphosphate + all trans Decaprenyl diphosphate → PPi + Bactoprenyl diphosphate  (cytosol)

131. murein polymerizing transglycosylase 2 (three linked units) (rxn08958)
   Undecaprenyl-diphospho-N-acetylmuramoyl--N-acetylglucosamine-L-ala-D-glu-meso-2-6-diaminopimeloyl-D-ala-D-ala + two linked disacharide pentapeptide murein units (uncrosslinked, middle of chain) ⇌ Bactoprenyl diphosphate + three linked disacharide pentapeptide murein units (uncrosslinked, middle of chain)  (cytosol)

132. murein crosslinking transpeptidase 1A:(A2pm->D-ala) (periplasm) (rxn08889)
   three linked disacharide pentapeptide murein units (uncrosslinked, middle of chain) ⇌ 2 D-Alanine + three disacharide linked murein units (pentapeptide crosslinked tetrapeptide (A2pm->D-ala) tetrapeptide corsslinked tetrapeptide (A2pm->D-ala)) (middle of chain)  (cytosol)

133. murein D,D-carboxypeptidase (murein5px4p) (periplasm) (rxn08890), EC 3.4.16.4
   H2O + two disacharide linked murein units, pentapeptide crosslinked tetrapeptide (A2pm->D-ala) (middle of chain) ⇌ D-Alanine + two disacharide linked murein units, tetrapeptide corsslinked tetrapeptide (A2pm->D-ala) (middle of chain)  (cytosol)

134. murein D,D-carboxypeptidase (murein5px4px4p) (periplasm) (rxn08891), EC 3.4.16.4
   H2O + three disacharide linked murein units (pentapeptide crosslinked tetrapeptide (A2pm->D-ala) tetrapeptide corsslinked tetrapeptide (A2pm->D-ala)) (middle of chain) ⇌ D-Alanine + three disacharide linked murein units (tetrapeptide crosslinked tetrapeptide (A2pm->D-ala) & tetrapeptide corsslinked tetrapeptide (A2pm->D-ala)) (middle of chain)  (cytosol)

135. murein D,D-carboxypeptidase (murein5p5p) (periplasm) (rxn08892), EC 3.4.16.4
   H2O + two linked disacharide pentapeptide murein units (uncrosslinked, middle of chain) ⇌ D-Alanine + two linked disacharide pentapeptide and tetrapeptide murein units (uncrosslinked, middle of chain)  (cytosol)

136. murein D,D-carboxypeptidase (murein5p4p) (periplasm) (rxn08893), EC 3.4.16.4
   H2O + two linked disacharide pentapeptide and tetrapeptide murein units (uncrosslinked, middle of chain) ⇌ D-Alanine + two linked disacharide tetrapeptide murein units (uncrosslinked, middle of chain)  (cytosol)

137. murein D,D-carboxypeptidase (murein5p3p) (periplasm) (rxn08894), EC 3.4.16.4
   H2O + two linked disacharide pentapeptide and tripeptide murein units (uncrosslinked, middle of chain) ⇌ D-Alanine + two linked disacharide tetrapeptide and tripeptide murein units (uncrosslinked, middle of chain)  (cytosol)

138. murein L,D-carboxypeptidase (murein4p4p) (periplasm) (rxn08927), EC 3.4.17.13
   H2O + two linked disacharide tetrapeptide murein units (uncrosslinked, middle of chain) ⇌ D-Alanine + two linked disacharide tetrapeptide and tripeptide murein units (uncrosslinked, middle of chain)  (cytosol)

139. murein L,D-carboxypeptidase (murein4p3p) (periplasm) (rxn08929), EC 3.4.17.13
   H2O + two linked disacharide tetrapeptide and tripeptide murein units (uncrosslinked, middle of chain) ⇌ D-Alanine + two linked disacharide tripeptide murein units (uncrosslinked, middle of chain)  (cytosol)

140. murein D,D-endopeptidase (murein5px4p) (periplasm) (rxn08897)
   H2O + two disacharide linked murein units, pentapeptide crosslinked tetrapeptide (A2pm->D-ala) (middle of chain) ⇌ two linked disacharide pentapeptide and tetrapeptide murein units (uncrosslinked, middle of chain)  (cytosol)

141. 5'-ribonucleotide phosphohydrolase (rxn05050), EC 3.1.3.5
   H2O + 5'-Ribonucleotide → Phosphate + H+ + Ribonucleoside  (cytosol)

142. FACOAL140(ISO) (rxn05247), EC 6.2.1.3
   ATP + CoA + H+ + fa1 → PPi + AMP + fa1coa  (cytosol)

143. G3POA_BS (rxn05269), EC 2.3.1.15
   Glycerol-3-phosphate + 0.1 Palmitoyl-CoA + 0.03 strcoa + 0.03 Myristoyl-CoA + 0.07 fa11coa + 0.17 fa12coa + 0.01 fa1coa + 0.2 fa3coa + 0.34 fa4coa + 0.05 fa6coa ⇌ CoA + 0.01 1ag3p_BS  (cytosol)

144. glycerol-3-phosphate O-acyltransferase (rxn10410), EC 2.3.1.15
   Glycerol-3-phosphate + 0.1 Palmitoyl-CoA + 0.03 strcoa + 0.03 Myristoyl-CoA + 0.07 Iso-C17:0 CoA + 0.17 Anteiso-C17:0 CoA + 0.01 Iso-C14:0 CoA + 0.2 Iso-C15:0 CoA + 0.34 Anteiso-C15:0 CoA + 0.05 Iso-C16:0 CoA ⇌ CoA + 0.01 1ag3p_BS  (cytosol)

145. isotetradecanoyl-glycerol-3-phosphate O-acyltransferase (rxn10207), EC 2.3.1.15
   Glycerol-3-phosphate + fa1coa → CoA + 1-isotetradecanoyl-sn-glycerol 3-phosphate  (cytosol)

146. isotetradecanoyl-1-acylglycerol-3-phosphate O-acyltransferase (rxn10216), EC 2.3.1.51
   fa1coa + 1-isotetradecanoyl-sn-glycerol 3-phosphate → CoA + 1,2-diisotetradecanoyl-sn-glycerol 3-phosphate  (cytosol)

147. isotetradecanoyl-phosphatidic acid phosphatase (rxn10240), EC 3.1.3.4
   H2O + 1,2-diisotetradecanoyl-sn-glycerol 3-phosphate → Phosphate + H+ + 1,2-Diisotetradecanoyl-sn-glycerol  (cytosol)

148. isotetradecanoyl-Diacylglycerol kinase (rxn10255), EC 2.7.1.107
   ATP + 1,2-Diisotetradecanoyl-sn-glycerol → ADP + 1,2-diisotetradecanoyl-sn-glycerol 3-phosphate  (cytosol)

149. FACOAL150(anteiso) (rxn05248), EC 6.2.1.3
   ATP + CoA + H+ + fa4 → PPi + AMP + fa4coa  (cytosol)

150. anteisopentadecanoyl-glycerol-3-phosphate O-acyltransferase (rxn10209), EC 2.3.1.15
   Glycerol-3-phosphate + fa4coa → CoA + 1-anteisopentadecanoyl-sn-glycerol 3-phosphate  (cytosol)

151. anteisopentadecanoyl-1-acylglycerol-3-phosphate O-acyltransferase (rxn10218), EC 2.3.1.51
   fa4coa + 1-anteisopentadecanoyl-sn-glycerol 3-phosphate → CoA + 1,2-dianteisopentadecanoyl-sn-glycerol 3-phosphate  (cytosol)

152. anteisopentadecanoyl-phosphatidic acid phosphatase (rxn10242), EC 3.1.3.4
   H2O + 1,2-dianteisopentadecanoyl-sn-glycerol 3-phosphate → Phosphate + H+ + 1,2-Dianteisopentadecanoyl-sn-glycerol  (cytosol)

153. anteisopentadecanoyl-Diacylglycerol kinase (rxn10257), EC 2.7.1.107
   ATP + 1,2-Dianteisopentadecanoyl-sn-glycerol → ADP + 1,2-dianteisopentadecanoyl-sn-glycerol 3-phosphate  (cytosol)

154. FACOAL150(ISO) (rxn05249), EC 6.2.1.3
   ATP + CoA + H+ + fa3 → PPi + AMP + fa3coa  (cytosol)

155. isopentadecanoyl-glycerol-3-phosphate O-acyltransferase (rxn10208), EC 2.3.1.15
   Glycerol-3-phosphate + fa3coa → CoA + 1-isopentadecanoyl-sn-glycerol 3-phosphate  (cytosol)

156. isopentadecanoyl-1-acylglycerol-3-phosphate O-acyltransferase (rxn10217), EC 2.3.1.51
   fa3coa + 1-isopentadecanoyl-sn-glycerol 3-phosphate → CoA + 1,2-diisopentadecanoyl-sn-glycerol 3-phosphate  (cytosol)

157. isopentadecanoyl-phosphatidic acid phosphatase (rxn10241), EC 3.1.3.4
   H2O + 1,2-diisopentadecanoyl-sn-glycerol 3-phosphate → Phosphate + H+ + 1,2-Diisopentadecanoyl-sn-glycerol  (cytosol)

158. isopentadecanoyl-Diacylglycerol kinase (rxn10256), EC 2.7.1.107
   ATP + 1,2-Diisopentadecanoyl-sn-glycerol → ADP + 1,2-diisopentadecanoyl-sn-glycerol 3-phosphate  (cytosol)

159. FACOAL160(ISO) (rxn05250), EC 6.2.1.3
   ATP + CoA + H+ + fa6 → PPi + AMP + fa6coa  (cytosol)

160. isohexadecanoyl-glycerol-3-phosphate O-acyltransferase (rxn10210), EC 2.3.1.15
   Glycerol-3-phosphate + fa6coa → CoA + 1-isohexadecanoyl-sn-glycerol 3-phosphate  (cytosol)

161. isohexadecanoyl-1-acylglycerol-3-phosphate O-acyltransferase (rxn10219), EC 2.3.1.51
   fa6coa + 1-isohexadecanoyl-sn-glycerol 3-phosphate → CoA + 1,2-diisohexadecanoyl-sn-glycerol 3-phosphate  (cytosol)

162. isohexadecanoyl-phosphatidic acid phosphatase (rxn10243), EC 3.1.3.4
   H2O + 1,2-diisohexadecanoyl-sn-glycerol 3-phosphate → Phosphate + H+ + 1,2-Diisohexadecanoyl-sn-glycerol  (cytosol)

163. isohexadecanoyl-Diacylglycerol kinase (rxn10258), EC 2.7.1.107
   ATP + 1,2-Diisohexadecanoyl-sn-glycerol → ADP + 1,2-diisohexadecanoyl-sn-glycerol 3-phosphate  (cytosol)

164. FACOAL170(anteiso) (rxn05251), EC 6.2.1.3
   ATP + CoA + H+ + fa12 → PPi + AMP + fa12coa  (cytosol)

165. anteisoheptadecanoyl-glycerol-3-phosphate O-acyltransferase (rxn10206), EC 2.3.1.15
   Glycerol-3-phosphate + fa12coa → CoA + 1-anteisoheptadecanoyl-sn-glycerol 3-phosphate  (cytosol)

166. anteisoheptadecanoyl-1-acylglycerol-3-phosphate O-acyltransferase (rxn10215), EC 2.3.1.51
   fa12coa + 1-anteisoheptadecanoyl-sn-glycerol 3-phosphate → CoA + 1,2-dianteisoheptadecanoyl-sn-glycerol 3-phosphate  (cytosol)

167. anteisoheptadecanoyl-phosphatidic acid phosphatase (rxn10239), EC 3.1.3.4
   H2O + 1,2-dianteisoheptadecanoyl-sn-glycerol 3-phosphate → Phosphate + H+ + 1,2-Dianteisoheptadecanoyl-sn-glycerol  (cytosol)

168. anteisoheptadecanoyl-Diacylglycerol kinase (rxn10254), EC 2.7.1.107
   ATP + 1,2-Dianteisoheptadecanoyl-sn-glycerol → ADP + 1,2-dianteisoheptadecanoyl-sn-glycerol 3-phosphate  (cytosol)

169. FACOAL170(ISO) (rxn05252), EC 6.2.1.3
   ATP + CoA + H+ + fa11 → PPi + AMP + fa11coa  (cytosol)

170. isoheptadecanoyl-glycerol-3-phosphate O-acyltransferase (rxn10205), EC 2.3.1.15
   Glycerol-3-phosphate + fa11coa → CoA + 1-isoheptadecanoyl-sn-glycerol 3-phosphate  (cytosol)

171. isoheptadecanoyl-1-acylglycerol-3-phosphate O-acyltransferase (rxn10214), EC 2.3.1.51
   fa11coa + 1-isoheptadecanoyl-sn-glycerol 3-phosphate → CoA + 1,2-diisoheptadecanoyl-sn-glycerol 3-phosphate  (cytosol)

172. isoheptadecanoyl-phosphatidic acid phosphatase (rxn10238), EC 3.1.3.4
   H2O + 1,2-diisoheptadecanoyl-sn-glycerol 3-phosphate → Phosphate + H+ + 1,2-Diisoheptadecanoyl-sn-glycerol  (cytosol)

173. isoheptadecanoyl-Diacylglycerol kinase (rxn10253), EC 2.7.1.107
   ATP + 1,2-Diisoheptadecanoyl-sn-glycerol → ADP + 1,2-diisoheptadecanoyl-sn-glycerol 3-phosphate  (cytosol)

174. cysteine synthase (Thiosulfate) (rxn05733), EC 4.2.99.8, 2.5.1.47, 2.5.1.49
   H2S2O3 + O-Acetyl-L-serine + trdrd → Acetate + Sulfite + L-Cysteine + trdox  (cytosol)

175. Chloride:hydrogen-peroxide oxidoreductase (rxn05762), EC 1.11.1.10
   H2O2 + 2 Cl- + 2 RH ⇌ 2 H2O + 2 RCl  (cytosol)

176. Secondary_alcohol:NAD+ oxidoreductase (rxn05872), EC 1.1.1.1
   NADH + H+ + Ketone → NAD + Secondary alcohol  (cytosol)

177. 2-Lysophosphatidylcholine acylhydrolase (rxn05962), EC 3.1.1.5
   2 H2O + Lecithin → 2 Carboxylic acid + 2 H+ + Glycerophosphocholine  (cytosol)

178. triacylglycerol acylhydrolase (rxn05990), EC 3.1.1.3, 3.1.1.34, 3.1.1.79
   H2O + Triglyceride → Carboxylic acid + H+ + 1,2-Diacyl-sn-glycerol  (cytosol)

179. 1,2-Diacyl-sn-glycerol acylhydrolase (rxn06218), EC 3.1.1.3
   H2O + 1,2-Diacyl-sn-glycerol → Carboxylic acid + H+ + 2-Glyceride  (cytosol)

180. acyl-[acyl-carrier-protein]:NAD+ oxidoreductase (rxn05994), EC 1.3.1.9
   NADH + H+ + trans-2,3-Dehydroacyl-[acyl-carrier protein] → NAD + Acyl-[acyl-carrier protein]  (cytosol)